A KEGG organism pathway
Organism: Haloarcula marismortui ATCC 33800 (Prokaryotes > Archaea > Methanobacteriota > Haloarcula)
Projected from a reference pathway through KEGG orthologs, so not all of it need apply to this organism.

[Interactions and regulation (reference wiring, genes placed by orthology)]
- ptsP activates KDQ40_19400 [ptsH] by phosphorylation.
- KDQ40_19400 [ptsH] activates KDQ40_19410 [fruA]/KDQ40_19390 [fruAb]/KDQ40_19405 [fruB] by phosphorylation.
- pfkB is linked to beta-D-Fructose 1,6-bisphosphate (relation type not given).

[Genes]
- ptsP (KDQ40_19395): phosphoenolpyruvate--protein phosphotransferase [K08483; EC 2.7.3.9]
- KDQ40_19400: HPr family phosphocarrier protein [K02784]
- KDQ40_19410: PTS fructose transporter subunit IIC [K02770; EC 2.7.1.202]
- KDQ40_19390: fructose PTS transporter subunit IIB [K02769; EC 2.7.1.202]
- KDQ40_19405: fructose PTS transporter subunit IIA [K02768; EC 2.7.1.202]
- pfkB (KDQ40_08100): 1-phosphofructokinase [K00882; EC 2.7.1.56]

This pathway is Phosphotransferase system (PTS) - Haloarcula marismortui ATCC 33800.
KEGG pathway hsin02060
Class: Environmental Information Processing > Membrane transport
